Fructose and mannose metabolism in Clostridium perfringens WAL 14572
Subsystem of AGORA2 Clostridium perfringens WAL 14572, a genome-scale metabolic model of Clostridium perfringens WAL 14572, version 2.01. It holds 18 reactions and 26 genes.

1. ATP:erythritol 4-phosphotransferase
   ATP + Erythritol <-> ADP + D-Erythritol 4-phosphate  (cytosol)
   Genes: glpK [WP_003456800.1] or HMPREF9476_RS12855

2. D-Fructose 1-Phosphate D-Glyceraldehyde-3-Phosphate-Lyase, EC 4.1.2.13
   D-Fructose 1-phosphate <-> Dihydroxyacetone phosphate + D-Glyceraldehyde  (cytosol)
   Genes: HMPREF9476_RS04795

3. Triokinase, EC 2.7.1.28
   ATP + D-Glyceraldehyde -> ADP + Glyceraldehyde 3-phosphate + H+  (cytosol)
   Genes: WP_003477214.1 or HMPREF9476_RS01420

4. Fructose-2, 6-Bisphosphate 2-Phosphatase, EC 3.1.3.46
   beta-D-fructofuranose 2,6-bisphosphate(4-) + H2O -> D-Fructose 6-phosphate + phosphate  (cytosol)
   Genes: HMPREF9476_RS07760 or HMPREF9476_RS07765

5. ADP:D-fructose-6-phosphate 1-phosphotransferase
   ADP + D-Fructose 6-phosphate <-> AMP + D-Fructose 1,6-bisphosphate + H+  (cytosol)
   Genes: HMPREF9476_RS06175 or WP_003478218.1

6. ITP:D-fructose-6-phosphate 1-phosphotransferase
   D-Fructose 6-phosphate + ITP(3-) <-> D-Fructose 1,6-bisphosphate + H+ + IDP(3-)  (cytosol)
   Genes: I6G60_RS01285 [WP_003458147.1] or HMPREF9476_RS14565

7. Mannose-6-Phosphate Isomerase, EC 5.3.1.8
   D-Mannose 6-phosphate <-> D-Fructose 6-phosphate  (cytosol)
   Genes: HMPREF9476_RS04000 or manA [WP_003462511.1]

8. UTP:D-Fructose-6-Phosphate 1-Phosphotransferase
   D-Fructose 6-phosphate + UTP -> D-Fructose 1,6-bisphosphate + H+ + UDP  (cytosol)
   Genes: HMPREF9476_RS14565 or I6G60_RS01285 [WP_003458147.1]

9. L-fucose isomerase, EC 5.3.1.25
   L-fucose <-> L-fuculose  (cytosol)
   Genes: WP_003477484.1 or HMPREF9476_RS02365

10. L-fuculokinase, EC 2.7.1.51
   ATP + L-fuculose -> ADP + L-Fuculose 1-phosphate + H+  (cytosol)
   Genes: HMPREF9476_RS02370

11. Fucokinase, EC 2.7.1.52
   ATP + L-fucose -> ADP + L-Fucose 1-phosphate + H+  (cytosol)
   Genes: WP_003457680.1 or HMPREF9476_RS09290

12. Hexokinase (D-Mannose:ATP), EC 2.7.1.1, 2.7.1.7
   ATP + D-Mannose -> ADP + H+ + D-Mannose 6-phosphate  (cytosol)

13. mannose-1-phosphate guanylyltransferase, EC 2.7.7.13
   GTP + H+ + D-Mannose 1-phosphate -> GDP-alpha-D-mannose(2-) + Diphosphate  (cytosol)
   Genes: (WP_003457862.1 or HMPREF9476_RS11520) or (HMPREF9476_RS11520 or WP_003457862.1)

14. Alpha-galactosidase (EC 3.2.1.22)
   H2O + mannotriose (beta-1,4) <-> D-Galactose + Melibiose  (cytosol)
   Genes: WP_003478798.1 or HMPREF9476_RS09645

15. salicylaldehyde:NAD+ oxidoreductase
   H2O + NAD+ + Salicylaldehyde <-> 2 H+ + NADH + Salicylic acid, o-Hydroxybenzoic acid  (cytosol)
   Genes: HMPREF9476_RS07530 or I6G60_RS05820 [WP_003468781.1]

16. xylose isomerase, EC 5.3.1.5
   D-glucose <-> D-Fructose  (cytosol)
   Genes: WP_003462349.1 or HMPREF9476_RS11315

17. Hexokinase (D-Fructose:ATP), EC 2.7.1.1, 2.7.1.4
   ATP + D-Fructose -> ADP + D-Fructose 6-phosphate + H+  (cytosol)

18. UTP:D-Tagatose 6-phosphate 1-phosphotransferase
   D-Tagatose 6-phosphate + UTP <-> H+ + D-Tagatose 1,6-biphosphate + UDP  (cytosol)
   Genes: I6G60_RS01285 [WP_003458147.1] or HMPREF9476_RS14565

Genes: HMPREF9476_RS06175, WP_003478218.1, glpK, HMPREF9476_RS12855, HMPREF9476_RS04795, HMPREF9476_RS07760, HMPREF9476_RS07765, WP_003477484.1, HMPREF9476_RS02365, HMPREF9476_RS02370, WP_003457680.1, HMPREF9476_RS09290, I6G60_RS01285, HMPREF9476_RS14565, WP_003457862.1, HMPREF9476_RS11520, HMPREF9476_RS04000, manA, WP_003478798.1, HMPREF9476_RS09645, HMPREF9476_RS07530, I6G60_RS05820, WP_003477214.1, HMPREF9476_RS01420, WP_003462349.1, HMPREF9476_RS11315